A KEGG organism pathway
Organism: Dickeya parazeae (Prokaryotes > Bacteria > Enterobacteria > Dickeya)
Derived from the reference map by orthology, which does not show that the pathway is active here.

Reaction sequence 1
1) Pyruvate => (S)-2-Acetolactate. (S)-2-Acetolactate + CO2 <=> 2 Pyruvate (R00226, EC 2.2.1.6). Catalysed by acetolactate synthase I/II/III large subunit: Dd586_0625, Dd586_3545, Dd586_3559, Dd586_3918; acetolactate synthase I/III small subunit: Dd586_3544, Dd586_3560; acetolactate synthase II small subunit: Dd586_3917.
2) (S)-2-Acetolactate <=> 3-Hydroxy-3-methyl-2-oxobutanoic acid (R05071, EC 1.1.1.86). Catalysed by ketol-acid reductoisomerase: Dd586_3910.
3) 3-Hydroxy-3-methyl-2-oxobutanoic acid <=> (R)-2,3-Dihydroxy-3-methylbutanoate. (R)-2,3-Dihydroxy-3-methylbutanoate + NADP+ <=> 3-Hydroxy-3-methyl-2-oxobutanoic acid + NADPH + H+ (R04440, EC 1.1.1.86). Catalysed by ketol-acid reductoisomerase: Dd586_3910.
- Alternative to steps 2-3: (S)-2-Acetolactate => (R)-2,3-Dihydroxy-3-methylbutanoate. (R)-2,3-Dihydroxy-3-methylbutanoate + NADP+ <=> (S)-2-Acetolactate + NADPH + H+ (R04439, EC 1.1.1.86). Catalysed by ketol-acid reductoisomerase: Dd586_3910.
4) (R)-2,3-Dihydroxy-3-methylbutanoate => 3-Methyl-2-oxobutanoic acid. (R)-2,3-Dihydroxy-3-methylbutanoate <=> 3-Methyl-2-oxobutanoic acid + H2O (R04441, EC 4.2.1.9). Catalysed by dihydroxy-acid dehydratase: Dd586_3915.
5) 3-Methyl-2-oxobutanoic acid => L-Valine. L-Valine + 2-Oxoglutarate <=> 3-Methyl-2-oxobutanoic acid + L-Glutamate (R01214, EC 2.6.1.42). Catalysed by branched-chain amino acid aminotransferase: Dd586_1866, Dd586_3916.
6) New starting compound: 2-Oxobutanoate => (S)-2-Aceto-2-hydroxybutanoate. Pyruvate + 2-Oxobutanoate <=> (S)-2-Aceto-2-hydroxybutanoate + CO2 (R08648, EC 2.2.1.6). Catalysed by acetolactate synthase I/II/III large subunit: Dd586_0625, Dd586_3545, Dd586_3559, Dd586_3918; acetolactate synthase I/III small subunit: Dd586_3544, Dd586_3560; acetolactate synthase II small subunit: Dd586_3917.
7) (S)-2-Aceto-2-hydroxybutanoate <=> (R)-3-Hydroxy-3-methyl-2-oxopentanoate (R05069, EC 1.1.1.86). Catalysed by ketol-acid reductoisomerase: Dd586_3910.
8) (R)-3-Hydroxy-3-methyl-2-oxopentanoate <=> (R)-2,3-Dihydroxy-3-methylpentanoate. (R)-2,3-Dihydroxy-3-methylpentanoate + NADP+ <=> (R)-3-Hydroxy-3-methyl-2-oxopentanoate + NADPH + H+ (R05068, EC 1.1.1.86). Catalysed by ketol-acid reductoisomerase: Dd586_3910.
9) (R)-2,3-Dihydroxy-3-methylpentanoate => (S)-3-Methyl-2-oxopentanoic acid. (R)-2,3-Dihydroxy-3-methylpentanoate <=> (S)-3-Methyl-2-oxopentanoic acid + H2O (R05070, EC 4.2.1.9). Catalysed by dihydroxy-acid dehydratase: Dd586_3915.
10) (S)-3-Methyl-2-oxopentanoic acid => L-Isoleucine. L-Isoleucine + 2-Oxoglutarate <=> (S)-3-Methyl-2-oxopentanoic acid + L-Glutamate (R02199, EC 2.6.1.42). Catalysed by branched-chain amino acid aminotransferase: Dd586_1866, Dd586_3916.

Reaction sequence 2
1) 3-Methyl-2-oxobutanoic acid + Acetyl-CoA => alpha-Isopropylmalate. alpha-Isopropylmalate + CoA <=> Acetyl-CoA + 3-Methyl-2-oxobutanoic acid + H2O (R01213, EC 2.3.3.13). Catalysed by 2-isopropylmalate synthase: Dd586_0568, Dd586_3547.
2) alpha-Isopropylmalate <=> (2R,3S)-3-Isopropylmalate. alpha-Isopropylmalate <=> 2-Isopropylmaleate + H2O (R03968, EC 4.2.1.33). Catalysed by 3-isopropylmalate/(R)-2-methylmalate dehydratase large subunit: Dd586_3549; 3-isopropylmalate/(R)-2-methylmalate dehydratase small subunit: Dd586_3550. Then: (2R,3S)-3-Isopropylmalate <=> 2-Isopropylmaleate + H2O (R04001, EC 4.2.1.33). Catalysed by 3-isopropylmalate/(R)-2-methylmalate dehydratase large subunit: Dd586_3549; 3-isopropylmalate/(R)-2-methylmalate dehydratase small subunit: Dd586_3550.
3) (2R,3S)-3-Isopropylmalate => 4-Methyl-2-oxopentanoate. (2R,3S)-3-Isopropylmalate + NAD+ <=> (2S)-2-Isopropyl-3-oxosuccinate + NADH + H+ (R04426, EC 1.1.1.85). Catalysed by 3-isopropylmalate dehydrogenase: Dd586_3548. Then: 4-Methyl-2-oxopentanoate + CO2 <=> (2S)-2-Isopropyl-3-oxosuccinate (R01652). Non-enzymatic.

Reaction sequence 3 (genes listed for only part of it)
1) Pyruvate => (R)-2-Methylmalate. Reaction R07399. No gene is listed for this step.
2) (R)-2-Methylmalate => 2-Methylmaleate. (R)-2-Methylmalate <=> 2-Methylmaleate + H2O (R03896, EC 4.2.1.35). Catalysed by 3-isopropylmalate/(R)-2-methylmalate dehydratase large subunit: Dd586_3549; 3-isopropylmalate/(R)-2-methylmalate dehydratase small subunit: Dd586_3550.
3) 2-Methylmaleate => D-erythro-3-Methylmalate. 2-Methylmaleate + H2O <=> D-erythro-3-Methylmalate (R03898, EC 4.2.1.35). Catalysed by 3-isopropylmalate/(R)-2-methylmalate dehydratase large subunit: Dd586_3549; 3-isopropylmalate/(R)-2-methylmalate dehydratase small subunit: Dd586_3550.
4) D-erythro-3-Methylmalate => 2-Oxobutanoate. 2-Oxobutanoate + CO2 + NADH + H+ <=> D-erythro-3-Methylmalate + NAD+ (R00994, EC 1.1.1.85). Catalysed by 3-isopropylmalate dehydrogenase: Dd586_3548.

Further reactions
- L-Threonine => 2-Oxobutanoate. L-Threonine <=> 2-Oxobutanoate + Ammonia (R00996, EC 4.3.1.19). Catalysed by threonine dehydratase: Dd586_3914.
- 3-Methyl-2-oxobutanoic acid <=> L-Valine. L-Valine + Pyruvate <=> 3-Methyl-2-oxobutanoic acid + L-Alanine (R01215, EC 2.6.1.66). Catalysed by valine--pyruvate aminotransferase: Dd586_0038; alanine-synthesizing transaminase: Dd586_2750.
- L-Leucine <=> 4-Methyl-2-oxopentanoate. L-Leucine + 2-Oxoglutarate <=> 4-Methyl-2-oxopentanoate + L-Glutamate (R01090, EC 2.6.1.42). Catalysed by branched-chain amino acid aminotransferase: Dd586_1866, Dd586_3916.

The pathway described above: Valine, leucine and isoleucine biosynthesis - Dickeya parazeae
KEGG pathway ddc00290
Class: Metabolism > Amino acid metabolism

Modules complete in this genome
- Valine/isoleucine biosynthesis, pyruvate => valine / 2-oxobutanoate => isoleucine (M00019)
- Isoleucine biosynthesis, threonine => 2-oxobutanoate => isoleucine (M00570)
- Leucine biosynthesis, 2-oxoisovalerate => 2-oxoisocaproate (M00432)
